# RNA processing > pre-mRNA splicing > U2-type-intron-specific major spliceosome > U2 small nuclear ribonucleoprotein particle (snRNP) > splicing factor 3B complex

Organism: Secale cereale
Source: MapMan bin assignment (PLAZA 5.0)

RNA processing > pre-mRNA splicing > U2-type-intron-specific major spliceosome > U2 small nuclear ribonucleoprotein particle (snRNP) > splicing factor 3B complex > component SF3B1 (3):
GWHGASIY025845, GWHGASIY031087, GWHGASIY031117

RNA processing > pre-mRNA splicing > U2-type-intron-specific major spliceosome > U2 small nuclear ribonucleoprotein particle (snRNP) > splicing factor 3B complex > component SF3B2 (2):
- GWHGASIY035973
- GWHGASIY035972

RNA processing > pre-mRNA splicing > U2-type-intron-specific major spliceosome > U2 small nuclear ribonucleoprotein particle (snRNP) > splicing factor 3B complex > component SF3B3 (1):
- GWHGASIY030998

RNA processing > pre-mRNA splicing > U2-type-intron-specific major spliceosome > U2 small nuclear ribonucleoprotein particle (snRNP) > splicing factor 3B complex > component SF3B4 (1):
GWHGASIY002025

RNA processing > pre-mRNA splicing > U2-type-intron-specific major spliceosome > U2 small nuclear ribonucleoprotein particle (snRNP) > splicing factor 3B complex > component SF3B5 (3):
- GWHGASIY004761
- GWHGASIY004767
- GWHGASIY004641

RNA processing > pre-mRNA splicing > U2-type-intron-specific major spliceosome > U2 small nuclear ribonucleoprotein particle (snRNP) > splicing factor 3B complex > component SF3B6 (1):
- GWHGASIY029615

Identifier: 16.2.1.2.4
Parent bin: RNA processing > pre-mRNA splicing > U2-type-intron-specific major spliceosome > U2 small nuclear ribonucleoprotein particle (snRNP)
Child terms with annotated genes: RNA processing > pre-mRNA splicing > U2-type-intron-specific major spliceosome > U2 small nuclear ribonucleoprotein particle (snRNP) > splicing factor 3B complex > component SF3B1 (3); RNA processing > pre-mRNA splicing > U2-type-intron-specific major spliceosome > U2 small nuclear ribonucleoprotein particle (snRNP) > splicing factor 3B complex > component SF3B2 (2); RNA processing > pre-mRNA splicing > U2-type-intron-specific major spliceosome > U2 small nuclear ribonucleoprotein particle (snRNP) > splicing factor 3B complex > component SF3B3 (1); RNA processing > pre-mRNA splicing > U2-type-intron-specific major spliceosome > U2 small nuclear ribonucleoprotein particle (snRNP) > splicing factor 3B complex > component SF3B4 (1); RNA processing > pre-mRNA splicing > U2-type-intron-specific major spliceosome > U2 small nuclear ribonucleoprotein particle (snRNP) > splicing factor 3B complex > component SF3B5 (3); RNA processing > pre-mRNA splicing > U2-type-intron-specific major spliceosome > U2 small nuclear ribonucleoprotein particle (snRNP) > splicing factor 3B complex > component SF3B6 (1)
